A KEGG organism pathway
Organism: Pseudothermotoga lettingae (Prokaryotes > Bacteria > Thermotogota > Pseudothermotoga)
Genes are placed on KEGG's reference pathway by orthology. The organism may not use every step.

Reactions:
- Hexanoyl-CoA => trans-Hex-2-enoyl-CoA. Hexanoyl-CoA + FAD <=> trans-Hex-2-enoyl-CoA + FADH2 (R04751, EC 1.3.8.1). Catalysed by butyryl-CoA dehydrogenase: Tlet_1831.
- 3-Oxohexanoyl-CoA <=> Butanoyl-CoA + Acetyl-CoA. Acetyl-CoA + Butanoyl-CoA <=> CoA + 3-Oxohexanoyl-CoA (R01177, EC 2.3.1.9). Catalysed by acetyl-CoA C-acetyltransferase: Tlet_1557.
- Butanoyl-CoA => Crotonoyl-CoA. Butanoyl-CoA + FAD <=> FADH2 + Crotonoyl-CoA (R01175, EC 1.3.8.1). Catalysed by butyryl-CoA dehydrogenase: Tlet_1831.
- Acetoacetyl-CoA <=> Acetyl-CoA. 2 Acetyl-CoA <=> CoA + Acetoacetyl-CoA (R00238, EC 2.3.1.9). Catalysed by acetyl-CoA C-acetyltransferase: Tlet_1557.

This pathway is Fatty acid degradation - Pseudothermotoga lettingae.
KEGG pathway tle00071
Class: Metabolism > Lipid metabolism
